(R)-pantothenate biosynthesis in Ornithinicoccus hortensis

Class: Cofactor biosynthesis. Proteins placed by automatic annotation (unreviewed entries).

Sub-pathway: (R)-pantothenate from (R)-pantoate and beta-alanine
Step 1 of 1: pantoate--beta-alanine ligase (AMP-forming) (EC 6.3.2.1). Genes: panC (FB467_0842, A0A542YNW7)
  (R)-pantoate + beta-alanine + ATP = (R)-pantothenate + AMP + diphosphate + H(+) [RHEA:10912]
